# Aminoacyl-tRNA biosynthesis - Arcobacter defluvii
KEGG pathway adz00970
Organism: Arcobacter defluvii (Prokaryotes > Bacteria > Campylobacterota > Arcobacter)
Derived from the reference map by orthology, which does not show that the pathway is active here.
Class: Genetic Information Processing > Translation

## Reactions
  L-Tyrosine => L-Tyrosyl-tRNA(Tyr). ATP + L-Tyrosine + tRNA(Tyr) <=> AMP + Diphosphate + L-Tyrosyl-tRNA(Tyr) (R02918, EC 6.1.1.1). Catalysed by tyrosyl-tRNA synthetase: tyrS (ADFLV_0797).
  L-Alanine => L-Alanyl-tRNA. ATP + L-Alanine + tRNA(Ala) <=> AMP + Diphosphate + L-Alanyl-tRNA (R03038, EC 6.1.1.7). Catalysed by alanyl-tRNA synthetase: alaS (ADFLV_2714).
  L-Arginine => L-Arginyl-tRNA(Arg). ATP + L-Arginine + tRNA(Arg) <=> AMP + Diphosphate + L-Arginyl-tRNA(Arg) (R03646, EC 6.1.1.19). Catalysed by arginyl-tRNA synthetase: argS (ADFLV_2737).
  L-Asparaginyl-tRNA(Asn) => L-Aspartyl-tRNA(Asn). L-Asparaginyl-tRNA(Asn) + L-Glutamate + Orthophosphate + ADP <=> L-Aspartyl-tRNA(Asn) + L-Glutamine + ATP + H2O (R04212, EC 6.3.5.6). Catalysed by aspartyl-tRNA(Asn)/glutamyl-tRNA(Gln) amidotransferase subunit A: gatA (ADFLV_1819); aspartyl-tRNA(Asn)/glutamyl-tRNA(Gln) amidotransferase subunit B: gatB (ADFLV_0107); aspartyl-tRNA(Asn)/glutamyl-tRNA(Gln) amidotransferase subunit C: gatC (ADFLV_0377).
  L-Cysteine => L-Cysteinyl-tRNA(Cys). ATP + L-Cysteine + tRNA(Cys) <=> AMP + Diphosphate + L-Cysteinyl-tRNA(Cys) (R03650, EC 6.1.1.16). Catalysed by cysteinyl-tRNA synthetase: cysS (ADFLV_0393).
  Glutaminyl-tRNA => L-Glutamyl-tRNA(Gln). Glutaminyl-tRNA + L-Glutamate + Orthophosphate + ADP <=> L-Glutamyl-tRNA(Gln) + L-Glutamine + ATP + H2O (R03905, EC 6.3.5.7). Catalysed by aspartyl-tRNA(Asn)/glutamyl-tRNA(Gln) amidotransferase subunit A: gatA; aspartyl-tRNA(Asn)/glutamyl-tRNA(Gln) amidotransferase subunit B: gatB; aspartyl-tRNA(Asn)/glutamyl-tRNA(Gln) amidotransferase subunit C: gatC.
  Glycine => Glycyl-tRNA(Gly). ATP + Glycine + tRNA(Gly) <=> AMP + Diphosphate + Glycyl-tRNA(Gly) (R03654, EC 6.1.1.14). Catalysed by glycyl-tRNA synthetase alpha chain: glyQ (ADFLV_2523); glycyl-tRNA synthetase beta chain: glyS (ADFLV_1614).
  L-Histidine => L-Histidyl-tRNA(His). ATP + L-Histidine + tRNA(His) <=> AMP + Diphosphate + L-Histidyl-tRNA(His) (R03655, EC 6.1.1.21). Catalysed by histidyl-tRNA synthetase: hisZ (ADFLV_0195), hisS (ADFLV_1179).
  L-Isoleucine => L-Isoleucyl-tRNA(Ile). ATP + L-Isoleucine + tRNA(Ile) <=> AMP + Diphosphate + L-Isoleucyl-tRNA(Ile) (R03656, EC 6.1.1.5). Catalysed by isoleucyl-tRNA synthetase: ileS (ADFLV_0663).
  L-Leucine => L-Leucyl-tRNA. ATP + L-Leucine + tRNA(Leu) <=> AMP + Diphosphate + L-Leucyl-tRNA (R03657, EC 6.1.1.4). Catalysed by leucyl-tRNA synthetase: leuS (ADFLV_0540).
  L-Lysine => L-Lysyl-tRNA. ATP + L-Lysine + tRNA(Lys) <=> AMP + Diphosphate + L-Lysyl-tRNA (R03658, EC 6.1.1.6). Catalysed by lysyl-tRNA synthetase, class II: lysS (ADFLV_0807).
  L-Methionine => L-Methionyl-tRNA. ATP + L-Methionine + tRNA(Met) <=> AMP + Diphosphate + L-Methionyl-tRNA (R03659, EC 6.1.1.10). Catalysed by methionyl-tRNA synthetase: metS (ADFLV_1583).
  L-Methionyl-tRNA + 10-Formyltetrahydrofolate <=> Tetrahydrofolate + N-Formylmethionyl-tRNA (R03940, EC 2.1.2.9). Catalysed by methionyl-tRNA formyltransferase: fmt (ADFLV_2133).
  L-Phenylalanine => L-Phenylalanyl-tRNA(Phe). ATP + L-Phenylalanine + tRNA(Phe) <=> AMP + Diphosphate + L-Phenylalanyl-tRNA(Phe) (R03660, EC 6.1.1.20). Catalysed by phenylalanyl-tRNA synthetase alpha chain: pheS (ADFLV_2667); phenylalanyl-tRNA synthetase beta chain: pheT (ADFLV_2668).
  L-Proline => L-Prolyl-tRNA(Pro). ATP + L-Proline + tRNA(Pro) <=> AMP + Diphosphate + L-Prolyl-tRNA(Pro) (R03661, EC 6.1.1.15). Catalysed by prolyl-tRNA synthetase: proS (ADFLV_0529).
  L-Serine => L-Seryl-tRNA(Ser). ATP + L-Serine + tRNA(Ser) <=> AMP + Diphosphate + L-Seryl-tRNA(Ser) (R03662, EC 6.1.1.11). Catalysed by seryl-tRNA synthetase: serS (ADFLV_0489).
  L-Threonine => L-Threonyl-tRNA(Thr). ATP + L-Threonine + tRNA(Thr) <=> AMP + Diphosphate + L-Threonyl-tRNA(Thr) (R03663, EC 6.1.1.3). Catalysed by threonyl-tRNA synthetase: thrS (ADFLV_0265).
  L-Tryptophan => L-Tryptophanyl-tRNA(Trp). ATP + L-Tryptophan + tRNA(Trp) <=> AMP + Diphosphate + L-Tryptophanyl-tRNA(Trp) (R03664, EC 6.1.1.2). Catalysed by tryptophanyl-tRNA synthetase: trpS (ADFLV_0485).
  L-Valine => L-Valyl-tRNA(Val). ATP + L-Valine + tRNA(Val) <=> AMP + Diphosphate + L-Valyl-tRNA(Val) (R03665, EC 6.1.1.9). Catalysed by valyl-tRNA synthetase: valS (ADFLV_0717).
  L-Aspartate => L-Aspartyl-tRNA(Asp). tRNA(Asp) + L-Aspartate + ATP <=> L-Aspartyl-tRNA(Asp) + Diphosphate + AMP (R05577, EC 6.1.1.12). Catalysed by aspartyl-tRNA synthetase: aspS (ADFLV_0929).
  L-Glutamate => L-Glutamyl-tRNA(Glu). tRNA(Glu) + L-Glutamate + ATP <=> L-Glutamyl-tRNA(Glu) + Diphosphate + AMP (R05578, EC 6.1.1.17). Catalysed by glutamyl-tRNA synthetase: gltX1 (ADFLV_1575), gltX2 (ADFLV_0145).
  L-Serine => L-Seryl-tRNA(Sec). ATP + L-Serine + tRNA(Sec) <=> AMP + Diphosphate + L-Seryl-tRNA(Sec) (R08218, EC 6.1.1.11). Catalysed by seryl-tRNA synthetase: serS.

## Other genes on the map
  ADFLV_1006: tRNA-Ala [K14218]
  ADFLV_2355: tRNA-Ala [K14218]
  ADFLV_2459: tRNA-Ala [K14218]
  ADFLV_2610: tRNA-Ala [K14218]
  ADFLV_2902: tRNA-Ala [K14218]
  ADFLV_0283: tRNA-Arg [K14219]
  ADFLV_0299: tRNA-Arg [K14219]
  ADFLV_2359: tRNA-Asn [K14220]
  ADFLV_2360: tRNA-Asn [K14220]
  ADFLV_2361: tRNA-Asn [K14220]
  ADFLV_2362: tRNA-Asn [K14220]
  ADFLV_0653: tRNA-Asp [K14221]
  ADFLV_0657: tRNA-Asp [K14221]
  ADFLV_2756: tRNA-Cys [K14222]
  ADFLV_1592: tRNA-Gln [K14223]
  ADFLV_2045: tRNA-Gln [K14223]
  ADFLV_2410: tRNA-Gln [K14223]
  ADFLV_0655: tRNA-Glu [K14224]
  ADFLV_0659: tRNA-Glu [K14224]
  ADFLV_0298: tRNA-Gly [K14225]
  ADFLV_0300: tRNA-Gly [K14225]
  ADFLV_2414: tRNA-Gly [K14225]
  ADFLV_2588: tRNA-Gly [K14225]
  ADFLV_0282: tRNA-His [K14226]
  ADFLV_1005: tRNA-Ile [K14227]
  ADFLV_2356: tRNA-Ile [K14227]
  ADFLV_2460: tRNA-Ile [K14227]
  ADFLV_2611: tRNA-Ile [K14227]
  ADFLV_2903: tRNA-Ile [K14227]
  ADFLV_2048: tRNA-Leu [K14228]
  ADFLV_0284: tRNA-Leu [K14228]
  ADFLV_0656: tRNA-Lys [K14229]
  ADFLV_0660: tRNA-Lys [K14229]
  ADFLV_1593: tRNA-Met [K14230]
  ADFLV_1602: tRNA-Met [K14230]
  ADFLV_2412: tRNA-Met [K14230]
  ADFLV_2413: tRNA-Met [K14230]
  ADFLV_2415: tRNA-Met [K14230]
  ADFLV_2047: tRNA-Phe [K14231]
  ADFLV_2591: tRNA-Phe [K14231]
  ADFLV_0281: tRNA-Pro [K14232]
  ADFLV_2416: tRNA-Ser [K14233]
  ADFLV_1612: tRNA-Thr [K14234]
  ADFLV_2411: tRNA-Thr [K14234]
  ADFLV_2590: tRNA-Thr [K14234]
  ADFLV_2585: tRNA-Trp [K14235]
  ADFLV_2046: tRNA-Tyr [K14236]
  ADFLV_2589: tRNA-Tyr [K14236]
  ADFLV_0654: tRNA-Val [K14237]
  ADFLV_0658: tRNA-Val [K14237]
